Organism: Prevotella pectinovora. Proteins placed by automatic annotation (unreviewed entries).

Member: phosphatidylglycerol--prolipoprotein diacylglyceryl transferase (EC 2.5.1.145). Genes: lgt (ST44_03165, A0A0D0IVP0)
  L-cysteinyl-[prolipoprotein] + a 1,2-diacyl-sn-glycero-3-phospho-(1'-sn-glycerol) = an S-1,2-diacyl-sn-glyceryl-L-cysteinyl-[prolipoprotein] + sn-glycerol 1-phosphate + H(+) [RHEA:56712]

Pathway: lipoprotein biosynthesis (diacylglyceryl transfer) (protein modification) in Prevotella pectinovora.
